# Cell cycle organisation > DNA replication > maturation > flap structure-specific endonuclease (FEN1)

Organism: Panicum hallii
Source: MapMan bin assignment (PLAZA 5.0)

Genes assigned to this bin (2):
- Pahal.3G197900
- Pahal.9G023800

Identifier: 13.2.4.2
Parent bin: Cell cycle organisation > DNA replication > maturation
